Pathway: Bacterial secretion system - Nocardia brasiliensis
KEGG pathway nbr03070
Organism: Nocardia brasiliensis (Prokaryotes > Bacteria > Actinomycetota > Nocardia)
Projected from a reference pathway through KEGG orthologs, so not all of it need apply to this organism.
Class: Environmental Information Processing > Membrane transport

Genes
- secD (O3I_028800): preprotein translocase subunit SecD [K03072]
- secF (O3I_028795): preprotein translocase subunit SecF [K03074]
- secE (O3I_038515): preprotein translocase subunit SecE [K03073]
- O3I_028010: preprotein translocase subunit SecG [K03075]
- secY (O3I_004510): preprotein translocase subunit SecY [K03076]
- secY (O3I_040970): preprotein translocase subunit SecY [K03076]
- O3I_028805: putative SecYEG protein translocase auxillary subunit [K03210]
- O3I_026890: inner membrane protein translocase component YidC [K03217]
- O3I_042145: inner membrane protein translocase component YidC [K03217]
- O3I_035005: preprotein translocase subunit SecA [K03070; EC 7.4.2.8]
- O3I_031290: cell division protein FtsY [K03110]
- O3I_031265: signal recognition particle protein [K03106; EC 3.6.5.4]
- tatA (O3I_026765): twin arginine translocase protein [K03116]
- O3I_035795: sec-independent translocase [K03117]
- O3I_026760: Sec-independent protein translocase protein TatC [K03118]
